Nucleotide excision repair - Corynebacterium sphenisci
KEGG pathway csph03420
Organism: Corynebacterium sphenisci (Prokaryotes > Bacteria > Actinomycetota > Corynebacterium)
Projected from a reference pathway through KEGG orthologs, so not all of it need apply to this organism.
Class: Genetic Information Processing > Replication and repair

[Genes]
CSPHI_07220: excinuclease ABC subunit A [K03701]
CSPHI_08825: ABC transporter [K03701]
CSPHI_07245: excinuclease ABC subunit B [K03702]
CSPHI_06350: excinuclease ABC subunit C [K03703]
CSPHI_02500: ATP-dependent DNA helicase PcrA [K03657; EC 5.6.2.4]
CSPHI_02805: hypothetical protein [K03657; EC 5.6.2.4]
CSPHI_02815: ATP-dependent DNA helicase [K03657; EC 5.6.2.4]
CSPHI_07275: DNA polymerase I [K02335; EC 2.7.7.7]
CSPHI_04500: DNA ligase [K01972; EC 6.5.1.2]
CSPHI_09865: helicase [K10843; EC 5.6.2.4]
